AGORA2 Acetatifactor muris GP69: Unassigned
Organism: Acetatifactor muris GP69
4 reactions and 4 genes.

reaction | equation | compartment | EC | gene rule | PMID
Oxaloacetate Decarboxylase | H+ + Oxaloacetate => CO2 + Pyruvate | cytosol | 1.1.1.38, 1.1.1.40, 4.1.1.-, 4.1.1.3 | BN2512_RS03190 or BN2512_RS03185 | -
ATP:(R)-Glycerate 3-Phosphotransferase Ec:2.7.1.31 | ATP + D-glycerate => 3-Phospho-D-glycerate + ADP + H+ | cytosol | 2.7.1.31 | BN2512_RS18000 | -
Isocitrate:NADP+ Oxidoreductase (Decarboxylating) Ec:1.1.1.42 | Isocitrate + NADP+ <=> oxalatosuccinate(3-) + H+ + NADPH | cytosol | 1.1.1.42 | BN2512_RS11745 | -
Oxalosuccinate:NADP+ Oxidoreductase (Decarboxylating) Ec:1.1.1.42 | oxalatosuccinate(3-) + H+ => 2-Oxoglutarate + CO2 | cytosol | 1.1.1.42 | BN2512_RS11745 | -